A KEGG organism pathway
Organism: Citrifermentans bemidjiense (Prokaryotes > Bacteria > Thermodesulfobacteriota > Citrifermentans)
Genes are placed on KEGG's reference pathway by orthology. The organism may not use every step.

[Reactions]
Propanoyl-CoA <=> Propenoyl-CoA. Electron-transferring flavoprotein + Propanoyl-CoA <=> Reduced electron-transferring flavoprotein + Propenoyl-CoA (R04432, EC 1.3.8.1). Catalysed by butyryl-CoA dehydrogenase: Gbem_2832.
beta-Alanine => Pantothenate. ATP + (R)-Pantoate + beta-Alanine <=> AMP + Diphosphate + Pantothenate (R02473, EC 6.3.2.1). Catalysed by pantoate--beta-alanine ligase: panC (Gbem_3011).
L-Aspartate => beta-Alanine. L-Aspartate <=> beta-Alanine + CO2 (R00489, EC 4.1.1.11). Catalysed by aspartate 1-decarboxylase: panD (Gbem_3010).

Name of this pathway: beta-Alanine metabolism - Citrifermentans bemidjiense
KEGG pathway gbm00410
Class: Metabolism > Metabolism of other amino acids
